Pathway: Phenylalanine metabolism - Micromonospora sagamiensis
KEGG pathway msag00360
Organism: Micromonospora sagamiensis (Prokaryotes > Bacteria > Actinomycetota > Micromonospora)
Derived from the reference map by orthology, which does not show that the pathway is active here.
Class: Metabolism > Amino acid metabolism

[Phenylacetate degradation, phenylaxetate => acetyl-CoA/succinyl-CoA (module M00878, partly present)]
(1) Phenylacetic acid => Phenylacetyl-CoA. Reaction R02539. No gene is listed for this step.
(2) Phenylacetyl-CoA => 2-(1,2-Epoxy-1,2-dihydrophenyl)acetyl-CoA. Phenylacetyl-CoA + Oxygen + NADPH + H+ <=> 2-(1,2-Epoxy-1,2-dihydrophenyl)acetyl-CoA + H2O + NADP+ (R09838, EC 1.14.13.149). Catalysed by ring-1,2-phenylacetyl-CoA epoxidase subunit PaaA: paaA (GCM10017556_29460); ring-1,2-phenylacetyl-CoA epoxidase subunit PaaB: paaB (GCM10017556_29470); ring-1,2-phenylacetyl-CoA epoxidase subunit PaaC: paaI (GCM10017556_29480); ring-1,2-phenylacetyl-CoA epoxidase subunit PaaD: paaD (GCM10017556_29490); ring-1,2-phenylacetyl-CoA epoxidase subunit PaaE: GCM10017556_29500.
(3) 2-(1,2-Epoxy-1,2-dihydrophenyl)acetyl-CoA <=> 2-Oxepin-2(3H)-ylideneacetyl-CoA (R09837, EC 5.3.3.18). Catalysed by 2-(1,2-epoxy-1,2-dihydrophenyl)acetyl-CoA isomerase: paaG (GCM10017556_32000).
(4) 2-Oxepin-2(3H)-ylideneacetyl-CoA => 3-Oxo-5,6-dehydrosuberyl-CoA semialdehyde. Reaction R09836. No gene is listed for this step.
(5) 3-Oxo-5,6-dehydrosuberyl-CoA semialdehyde => 3-Oxo-5,6-dehydrosuberyl-CoA. Reaction R09820. No gene is listed for this step.
(6) 3-Oxo-5,6-dehydrosuberyl-CoA => 5-Carboxy-2-pentenoyl-CoA. 3-Oxo-5,6-dehydrosuberyl-CoA + CoA <=> 5-Carboxy-2-pentenoyl-CoA + Acetyl-CoA (R09839, EC 2.3.1.223). Catalysed by 2-(1,2-epoxy-1,2-dihydrophenyl)acetyl-CoA isomerase: paaG.
(7) 5-Carboxy-2-pentenoyl-CoA => (3S)-3-Hydroxyadipyl-CoA. 5-Carboxy-2-pentenoyl-CoA + H2O <=> (3S)-3-Hydroxyadipyl-CoA (R06942, EC 4.2.1.17). Catalysed by enoyl-CoA hydratase: paaG (GCM10017556_38300).
(8) (3S)-3-Hydroxyadipyl-CoA => 3-Oxoadipyl-CoA. (3S)-3-Hydroxyadipyl-CoA + NAD+ <=> 3-Oxoadipyl-CoA + NADH + H+ (R06941, EC 1.1.1.157). Catalysed by 3-hydroxybutyryl-CoA dehydrogenase: paaH (GCM10017556_13600), GCM10017556_13710, GCM10017556_28080, paaH (GCM10017556_52360).
(9) 3-Oxoadipyl-CoA => Succinyl-CoA. Reaction R00829. No gene is listed for this step.

[Further reactions]
- trans-Cinnamate => cis-3-(3-Carboxyethenyl)-3,5-cyclohexadiene-1,2-diol. trans-Cinnamate + Oxygen + NADH + H+ <=> cis-3-(3-Carboxyethenyl)-3,5-cyclohexadiene-1,2-diol + NAD+ (R06783, EC 1.14.12.19). Catalysed by 3-phenylpropionate/trans-cinnamate dioxygenase ferredoxin component: GCM10017556_05370.
- trans-3-Hydroxycinnamate => trans-2,3-Dihydroxycinnamate. trans-3-Hydroxycinnamate + Oxygen + NADH + H+ <=> trans-2,3-Dihydroxycinnamate + H2O + NAD+ (R06787, EC 1.14.13.127). Catalysed by 3-(3-hydroxy-phenyl)propionate hydroxylase: mhpA (GCM10017556_57430).
- 4-Hydroxy-2-oxopentanoate => Acetaldehyde. Acetaldehyde + Pyruvate <=> 4-Hydroxy-2-oxopentanoate (R00750, EC 4.1.3.39). Catalysed by 4-hydroxy 2-oxovalerate aldolase: GCM10017556_52660.
- 3-(3-Hydroxyphenyl)propanoic acid => 3-(2,3-Dihydroxyphenyl)propanoate. 3-(3-Hydroxyphenyl)propanoic acid + Oxygen + NADH + H+ <=> 3-(2,3-Dihydroxyphenyl)propanoate + H2O + NAD+ (R06786, EC 1.14.13.127). Catalysed by 3-(3-hydroxy-phenyl)propionate hydroxylase: mhpA.
- Phenylpropanoate => cis-3-(Carboxy-ethyl)-3,5-cyclo-hexadiene-1,2-diol. Phenylpropanoate + Oxygen + NADH + H+ <=> cis-3-(Carboxy-ethyl)-3,5-cyclo-hexadiene-1,2-diol + NAD+ (R06782, EC 1.14.12.19). Catalysed by 3-phenylpropionate/trans-cinnamate dioxygenase ferredoxin component: GCM10017556_05370.
- Phenylpyruvate <=> L-Phenylalanine. L-Phenylalanine + 2-Oxoglutarate <=> Phenylpyruvate + L-Glutamate (R00694, EC 2.6.1.9). Catalysed by histidinol-phosphate aminotransferase: hisC (GCM10017556_06770), GCM10017556_12460, pat (GCM10017556_20740), hisC (GCM10017556_52470).
- Phenylpyruvate => 2-Hydroxyphenylacetate. Phenylpyruvate + Oxygen <=> 2-Hydroxyphenylacetate + CO2 (R01372, EC 1.13.11.27). Catalysed by 4-hydroxyphenylpyruvate dioxygenase: GCM10017556_20720.
- 2-Phenylacetamide => Phenylacetic acid. 2-Phenylacetamide + H2O <=> Phenylacetic acid + Ammonia (R02540, EC 3.5.1.4). Catalysed by amidase: GCM10017556_12290, amiB2 (GCM10017556_34840), GCM10017556_49780.
- L-Phenylalanine => 2-Phenylacetamide. L-Phenylalanine + Oxygen <=> 2-Phenylacetamide + CO2 (R00698, EC 1.11.1.21). Catalysed by catalase-peroxidase: katG (GCM10017556_01570).
- L-Phenylalanine => Phenethylamine. L-Phenylalanine <=> Phenethylamine + CO2 (R00699, EC 4.1.1.28). Catalysed by aromatic-L-amino-acid/L-tryptophan decarboxylase: GCM10017556_06180.
- L-Phenylalanine => L-Tyrosine. Tetrahydrobiopterin + L-Phenylalanine + Oxygen <=> Dihydrobiopterin + L-Tyrosine + H2O (R01795, EC 1.14.16.1). Catalysed by phenylalanine-4-hydroxylase: GCM10017556_43150.
